# Solute transport > carrier-mediated transport > MFS superfamily > SP family > monosaccharide transporter (ERD6)

Organism: Pisum sativum
Source: MapMan bin assignment (PLAZA 5.0)

Genes assigned to this bin (8):
- Psat1g186400
- Psat2g047440
- Psat3g009560
- Psat3g065840
- Psat3g065880
- Psat3g066800
- Psat4g093920
- Psat5g026400

Identifier: 24.2.2.1.5
Parent bin: Solute transport > carrier-mediated transport > MFS superfamily > SP family
